# Zeatin biosynthesis - Nelumbo nucifera (sacred lotus)
KEGG pathway nnu00908
Organism: Nelumbo nucifera (sacred lotus) (Eukaryotes > Plants > Eudicots > Lotus family)
Projected from a reference pathway through KEGG orthologs, so not all of it need apply to this organism.
Class: Metabolism > Metabolism of terpenoids and polyketides

Reactions:
Dimethylallyl diphosphate + tRNA => tRNA containing 6-isopentenyladenosine. Dimethylallyl diphosphate + tRNA adenine <=> Diphosphate + tRNA containing 6-isopentenyladenosine (R01122, EC 2.5.1.75). Catalysed by tRNA dimethylallyltransferase: IPT2 (104599687), IPT9 (104613085).
UDP-glucose + cis-Zeatin => O-beta-D-Glucopyranosyl-cis-zeatin + UDP. UDP-glucose + cis-Zeatin <=> UDP + O-beta-D-Glucopyranosyl-cis-zeatin (R07260, EC 2.4.1.215). Catalysed by cis-zeatin O-glucosyltransferase: 104606284, 104613426, 104613427, 104613428.
Dimethylallyl diphosphate + AMP => N6-(delta2-Isopentenyl)-adenosine 5'-monophosphate. Dimethylallyl diphosphate + AMP <=> Diphosphate + N6-(delta2-Isopentenyl)-adenosine 5'-monophosphate (R04038, EC 2.5.1.27). Catalysed by adenylate dimethylallyltransferase (cytokinin synthase): 104596425, 104602154, 104602941, 104612639.
N6-(delta2-Isopentenyl)-adenosine 5'-monophosphate => trans-Zeatin riboside monophosphate. N6-(delta2-Isopentenyl)-adenosine 5'-monophosphate + [Reduced NADPH---hemoprotein reductase] + Oxygen <=> trans-Zeatin riboside monophosphate + [Oxidized NADPH---hemoprotein reductase] + H2O (R08055). Catalysed by cytokinin trans-hydroxylase: 104601870, 104602968.
N6-(Delta2-Isopentenyl)-adenine => 3-Methyl-2-butenal + Adenine. N6-(Delta2-Isopentenyl)-adenine + H2O + Acceptor <=> Adenine + 3-Methyl-2-butenal + Reduced acceptor (R05708, EC 1.5.99.12). Catalysed by cytokinin dehydrogenase: 104586639, 104590176, 104590177, 104595411, 104595590, CKX7 (104600585), 104600703, 104606255, 104610555, 104613458.
Dimethylallyl diphosphate + ATP => Isopentenyladenosine-5'-triphosphate. Dimethylallyl diphosphate + ATP <=> Isopentenyladenosine-5'-triphosphate + Diphosphate (R08051, EC 2.5.1.112). Catalysed by adenylate dimethylallyltransferase (cytokinin synthase): 104596425, 104602154, 104602941, 104612639.
Isopentenyladenosine-5'-triphosphate => trans-Zeatin riboside triphosphate. Isopentenyladenosine-5'-triphosphate + [Reduced NADPH---hemoprotein reductase] + Oxygen <=> trans-Zeatin riboside triphosphate + [Oxidized NADPH---hemoprotein reductase] + H2O (R08053). Catalysed by cytokinin trans-hydroxylase: 104601870, 104602968.
Isopentenyladenosine-5'-diphosphate => trans-Zeatin riboside diphosphate. Isopentenyladenosine-5'-diphosphate + [Reduced NADPH---hemoprotein reductase] + Oxygen <=> trans-Zeatin riboside diphosphate + [Oxidized NADPH---hemoprotein reductase] + H2O (R08054). Catalysed by cytokinin trans-hydroxylase: 104601870, 104602968.
Dimethylallyl diphosphate + ADP => Isopentenyladenosine-5'-diphosphate. Dimethylallyl diphosphate + ADP <=> Isopentenyladenosine-5'-diphosphate + Diphosphate (R08052, EC 2.5.1.112). Catalysed by adenylate dimethylallyltransferase (cytokinin synthase): 104596425, 104602154, 104602941, 104612639.
